MapMan bin: Protein homeostasis > ubiquitin-proteasome system > 26S proteasome > 19S regulatory particle > ATPase components > regulatory component RPT6
Species: Lolium perenne
Database: MapMan bin assignment (PLAZA 5.0)
Identifier: 19.2.5.2.1.6
Parent bin: Protein homeostasis > ubiquitin-proteasome system > 26S proteasome > 19S regulatory particle > ATPase components

Genes assigned to this bin (2):
- V3.Lp_chr6_0G6634
- V3.Lp_chr7_0.1G8916
